Protoheme biosynthesis in Acinetobacter boissieri

Class: Porphyrin-containing compound metabolism. Proteins placed by automatic annotation (unreviewed entries).

Sub-pathway: protoheme from protoporphyrin-IX
Step 1 of 1: protoporphyrin ferrochelatase (EC 4.98.1.1); coproporphyrin ferrochelatase (EC 4.99.1.9). Genes: hemH (SAMN05421733_10183, A0A1G6GGJ2)
  heme b + 2 H(+) = protoporphyrin IX + Fe(2+) [RHEA:22584]
  Fe-coproporphyrin III + 2 H(+) = coproporphyrin III + Fe(2+) [RHEA:49572]
